Hydrogen sulfide biosynthesis in Oceanibaculum pacificum

Class: Sulfur metabolism. Proteins placed by automatic annotation (unreviewed entries).

Sub-pathway: sulfite from sulfate
Step 1 of 3: sulfate adenylyltransferase (EC 2.7.7.4); adenylyl-sulfate kinase (EC 2.7.1.25). Genes: cysC (AUP43_14405, A0A154VF97)
  sulfate + ATP + H(+) = adenosine 5'-phosphosulfate + diphosphate [RHEA:18133]
  adenosine 5'-phosphosulfate + ATP = 3'-phosphoadenylyl sulfate + ADP + H(+) [RHEA:24152]
